MapMan bin: Multi-process regulation > calcium-dependent signalling > CBL-CIPK calcium sensor and kinase complex > calcium sensor (CBL)
Species: Dioscorea dumetorum
Database: MapMan bin assignment (PLAZA 5.0)
Identifier: 27.7.6.1
Parent bin: Multi-process regulation > calcium-dependent signalling > CBL-CIPK calcium sensor and kinase complex

Genes assigned to this bin (9):
DDU102G0217, DDU115G0053, DDU225G0001, DDU314G0334, DDU503G0011, DDU506G0302, DDU613G0015, DDU643G0068, DDU753G0008
